Organism: Sphingomonas crocodyli. Proteins placed by automatic annotation (unreviewed entries).

Sub-pathway: (S)-tetrahydrodipicolinate from L-aspartate
Step 1 of 4: aspartate kinase (EC 2.7.2.4). Genes: EOD43_11485 (A0A437M9V3)
  L-aspartate + ATP = 4-phospho-L-aspartate + ADP [RHEA:23776]
Step 2 of 4: aspartate-semialdehyde dehydrogenase (EC 1.2.1.11). Genes: asd (EOD43_20655, A0A437LWN6)
  L-aspartate 4-semialdehyde + phosphate + NADP(+) = 4-phospho-L-aspartate + NADPH + H(+) [RHEA:24284]
Step 3 of 4: 4-hydroxy-tetrahydrodipicolinate synthase (EC 4.3.3.7). Genes: dapA (EOD43_13875, A0A437MBB6)
  L-aspartate 4-semialdehyde + pyruvate = (2S,4S)-4-hydroxy-2,3,4,5-tetrahydrodipicolinate + H2O + H(+) [RHEA:34171]
Step 4 of 4: 4-hydroxy-tetrahydrodipicolinate reductase (EC 1.17.1.8). Genes: dapB (EOD43_08875, A0A437M8Q1)
  (S)-2,3,4,5-tetrahydrodipicolinate + NAD(+) + H2O = (2S,4S)-4-hydroxy-2,3,4,5-tetrahydrodipicolinate + NADH + H(+) [RHEA:35323]
  (S)-2,3,4,5-tetrahydrodipicolinate + NADP(+) + H2O = (2S,4S)-4-hydroxy-2,3,4,5-tetrahydrodipicolinate + NADPH + H(+) [RHEA:35331]

Sub-pathway: LL-2,6-diaminopimelate from (S)-tetrahydrodipicolinate (succinylase route)
Step 1 of 3: 2,3,4,5-tetrahydropyridine-2,6-dicarboxylate N-succinyltransferase (EC 2.3.1.117). Genes: dapD (EOD43_01395, A0A437M4K3)
  (S)-2,3,4,5-tetrahydrodipicolinate + succinyl-CoA + H2O = (S)-2-succinylamino-6-oxoheptanedioate + CoA [RHEA:17325]
Step 3 of 3: succinyl-diaminopimelate desuccinylase (EC 3.5.1.18). Genes: dapE (EOD43_07320, A0A437M7N0)
  N-succinyl-(2S,6S)-2,6-diaminopimelate + H2O = (2S,6S)-2,6-diaminopimelate + succinate [RHEA:22608]

Sub-pathway: DL-2,6-diaminopimelate from LL-2,6-diaminopimelate
Step 1 of 1: diaminopimelate epimerase (EC 5.1.1.7). Genes: dapF (EOD43_20710, A0A437LWQ0)
  (2S,6S)-2,6-diaminopimelate = meso-2,6-diaminopimelate [RHEA:15393]

Sub-pathway: L-lysine from DL-2,6-diaminopimelate
Step 1 of 1: diaminopimelate decarboxylase (EC 4.1.1.20). Genes: lysA (EOD43_01645, A0A437M509)
  meso-2,6-diaminopimelate + H(+) = L-lysine + CO2 [RHEA:15101]

Pathway: L-lysine biosynthesis via DAP pathway (amino-acid biosynthesis) in Sphingomonas crocodyli.
